TGF-beta signaling pathway - Amphiprion ocellaris (clown anemonefish)
KEGG pathway aoce04350
Organism: Amphiprion ocellaris (clown anemonefish) (Eukaryotes > Animals > Fishes > other Teleostei)
Projected from a reference pathway through KEGG orthologs, so not all of it need apply to this organism.
Class: Environmental Information Processing > Signal transduction

The transforming growth factor-beta (TGF-beta) family members, which include TGF-betas, activins and bone morphogenetic proteins (BMPs), are structurally related secreted cytokines found in species ranging from worms and insects to mammals. A wide spectrum of cellular functions such as proliferation, apoptosis, differentiation and migration are regulated by TGF-beta family members. TGF-beta family member binds to the Type II receptor and recruits Type I, whereby Type II receptor phosphorylates and activates Type I. The Type I receptor, in turn, phosphorylates receptor-activated Smads ( R-Smads: Smad1, Smad2, Smad3, Smad5, and Smad8). Once phosphorylated, R-Smads associate with the co-mediator Smad, Smad4, and the heteromeric complex then translocates into the nucleus. In the nucleus, Smad complexes activate specific genes through cooperative interactions with other DNA-binding and coactivator (or co-repressor) proteins.

[Interactions and regulation (reference wiring, genes placed by orthology)]
* bmp2b group (bmp2b, bmp16, admp, bmp4, bmp6, 111572058 [BMP2]) activates bmpr1a group (bmpr1a, bmpr1bb, bmpr1ba, acvr1l, 111577012 [ACVR1]).
* bmpr1a group activates smad1/smad5/smad9 by phosphorylation.
* bmpr1a group binds bmpr2 group (bmpr2, acvr2aa, 111567532 [BMPR2], 111563996 [ACVR2A]) and the complex of hjv + neo1a.
* inhbb/111579121 [INHBB] activates bmpr1a group.
* The complex of smad4a group (smad4a, smad10a, smad10b, 111577007 [SMAD4]) + smad1/smad5/smad9 induces expression of hamp/111564548 [HAMP].
* The complex of Fe3+ + tfa activates tfr1b/tfr1a.
* tfr1b/tfr1a activates tfr2.
* tfr2 binds hjv.
* Fe3+ binds tfa.
* neo1a binds hjv.
* rgmd/rgma/rgmb binds bmpr1a group.
* smad1/smad5/smad9 activates smad4a group.
* grem1b/grem1a/grem2a inhibits bmp16 group (bmp2b, bmp16, admp, bmp4, bmp5, bmp6, bmp7b, bmp8a, gdf5, gdf6a, gdf6b, amh, 111572058 [BMP2], 111570498 [BMP7], 111564492 [BMP8]).
* bmp16 group activates bmpr2/111567532 [BMPR2].
* nbl1 inhibits bmp16 group.
* chrd inhibits bmp16 group.
* admp group (bmp2b, bmp16, admp, bmp4, 111572058 [BMP2]) activates bmpr1a group.
* nog1 group (nog1, nog3, nog2, 111568187 [NOG]) inhibits bmp16 group.
* bambia inhibits bmpr1a group.
* The complex of smad4a group + smad1/smad5/smad9 induces expression of id1 group (id1, id2a, id3, id4, id2b).
* mapk3/mapk1 inhibits smad1/smad5/smad9 and smad2 group (smad2, smad3a, smad3b, 111583068 [SMAD2]).
* smad2 group activates smad4a group.
* tmem53/si:dkey-5i3.5/111578152 [TMEM53] inhibits smad1/smad5/smad9.
* lemd3 inhibits smad1/smad5/smad9 and smad2 group.
* thbs1b/111588169 [THBS1] inhibits ltbp1.
* ltbp1 inhibits tgfb1a group (tgfb1a, tgfb2, tgfb5, tgfb3, 111568923 [TGFB3]).
* tgfb1a group activates tgfbr2l group (tgfbr2l, tgfbr2b, 111564865 [TGFBR2], 111569697 [TGFBR2]).
* tgfbr2l group activates rhoab group (rhoab, 111568127 [RHOA], 111573843 [RHOA], 111580357 [RHOA], 111580690 [RHOA], 111587485 [RHOA]) and ppp2r1bb group (ppp2r1bb, ppp2cab, 111583211 [PPP2C], 111586466 [PPP2C]).
* ppp2r1bb group activates rps6kb1a/rps6kb1b/111579842 [RPS6KB] by dephosphorylation.
* rhoab group activates rock1.
* dcn inhibits tgfb1a group.
* tnfa/tnfb indirectly activates smad6a/smad6b/smad7.
* smad6a/smad6b/smad7 inhibits smad2 group and smad1/smad5/smad9.
* smad6a/smad6b/smad7 binds smurf2/smurf1/111576427 [SMURF].
* smurf2/smurf1/111576427 [SMURF] inhibits the complex of tgfbr2l group + tgfbr1b.
* bambia inhibits tgfbr1b.
* tgfbr1b activates smad2 group by phosphorylation.
* zfyve9b/zfyve16/zfyve9a dissociates from smad2 group.
* The complex of smad4a group + smad2 group activates the complex of tfdp1a/111582971 [TFDP1] + e2f5/e2f4/111587672 [E2F4_5] + 111565487 [RBL1]/111568405 [RBL1]/129349020 [RBL1].
* The complex of tfdp1a/111582971 [TFDP1] + e2f5/e2f4/111587672 [E2F4_5] + 111565487 [RBL1]/111568405 [RBL1]/129349020 [RBL1] represses expression of mych/myca/111568600 [MYC].
* mych/myca/111568600 [MYC] inhibits cdkn2.
* The complex of skp1 + 111571338 [CUL1] + rbx1 inhibits smad2 group.
* skia/skib binds the complex of ncor1 + skila + hdac2/111578469 [HDAC1_2]/111579063 [HDAC1_2] + sin3aa/111564410 [SIN3A].
* The complex of skia/skib + ncor1 + skila + hdac2/111578469 [HDAC1_2]/111579063 [HDAC1_2] + sin3aa/111564410 [SIN3A] inhibits smad4a group.
* fmoda/fmodb/zgc:113307 inhibits tgfb1a group.
* emp3a/111583486 [EMP3] binds tgfbr2l group.
* lrrc32/nrros/111567574 [LRRC32] activates tgfb1a group by binding.
* tgif1/111565900 [TGIF2] inhibits smad2 group.
* The complex of sp1 + crebbpa group (crebbpa, ep300b, ep300a, crebbpb) induces expression of cdkn2.
* fsta inhibits inhbab group (inhbab, inhbaa, inhbb, 129349914 [INHBA], 111579121 [INHBB]).
* inhbab group activates acvr2aa group (acvr2aa, acvr2ba, 111563996 [ACVR2A], 111576974 [ACVR2B]).
* inhbab group inhibits tgfb1a group and ndr2/spaw/111565733 [NODAL].
* ndr2/spaw/111565733 [NODAL] activates acvr2aa group.
* lft1 inhibits tgfb1a group and ndr2/spaw/111565733 [NODAL].
* bambia inhibits acvr1l group (acvr1l, acvr1ba, 111577012 [ACVR1], 111566612 [ACVR1B]).
* acvr1l group activates smad2 group by phosphorylation.
* acvr1ba/acvr1c/111566612 [ACVR1B] activates smad2 group by phosphorylation.
* The complex of smad4a group + smad2 group induces expression of pitx2.

[Genes]
* skp1 (111583951): S-phase kinase-associated protein 1 [K03094]
* tnfa (111575173): tumor necrosis factor a (TNF superfamily, member 2) [K03156]
* tnfb (111579085): tumor necrosis factor b (TNF superfamily, member 2) [K03156]
* 111571338: cullin 1 [K03347]
* ppp2r1bb (111587249): serine/threonine-protein phosphatase 2A 65 kDa regulatory subunit A beta isoform [K03456]
* rbx1 (111570331): E3 ubiquitin-protein ligase RBX1 [K03868; EC 2.3.2.32]
* mapk3 (111565366): mitogen-activated protein kinase 3 [K04371; EC 2.7.11.24]
* mapk1 (111578326): mitogen-activated protein kinase 1 [K04371; EC 2.7.11.24]
* mych (111563189): myelocytomatosis oncogene homolog [K04377]
* 111568600: transcriptional regulator Myc-like isoform X1 [K04377]
* myca (111570036): transcriptional regulator Myc-A isoform X2 [K04377]
* 111583211: serine/threonine-protein phosphatase 2A catalytic subunit alpha isoform-like isoform X1 [K04382; EC 3.1.3.16]
* ppp2cab (111583947): serine/threonine-protein phosphatase 2A catalytic subunit alpha isoform [K04382; EC 3.1.3.16]
* 111586466: serine/threonine-protein phosphatase 2A catalytic subunit beta isoform [K04382; EC 3.1.3.16]
* 111564865: TGF-beta receptor type-2-like [K04388; EC 2.7.11.30]
* tgfbr2l (111568072): TGF-beta receptor type-2-like [K04388; EC 2.7.11.30]
* 111569697: TGF-beta receptor type-2-like [K04388; EC 2.7.11.30]
* tgfbr2b (111573752): TGF-beta receptor type-2-like [K04388; EC 2.7.11.30]
* crebbpa (111569890): CREB-binding protein-like isoform X1 [K04498; EC 2.3.1.48]
* ep300b (111570317): histone acetyltransferase p300-like isoform X1 [K04498; EC 2.3.1.48]
* ep300a (111574397): histone acetyltransferase p300-like isoform X1 [K04498; EC 2.3.1.48]
* crebbpb (111582511): CREB-binding protein-like isoform X1 [K04498; EC 2.3.1.48]
* smad2 (111571476): mothers against decapentaplegic homolog 2 [K04500]
* 111583068: mothers against decapentaplegic homolog 2 [K04500]
* smad4a (111567984): mothers against decapentaplegic homolog 4 [K04501]
* 111577007: mothers against decapentaplegic homolog 4 [K04501]
* smad10a (111580941): mothers against decapentaplegic homolog 4 [K04501]
* smad10b (111587893): mothers against decapentaplegic homolog 4 [K04501]
* 111568127: rho-related GTP-binding protein RhoA-B [K04513]
* 111573843: rho-related GTP-binding protein RhoA-C-like [K04513]
* 111580357: Ras homolog gene family, member A [K04513]
* 111580690: rho-related GTP-binding protein RhoA-D-like [K04513]
* rhoab (111580849): rho-related GTP-binding protein RhoA-B [K04513]
* 111587485: rho-related GTP-binding protein RhoA-C [K04513]
* rock1 (111585713): rho-associated protein kinase 1 isoform X1 [K04514; EC 2.7.11.39]
* ncor1 (111575203): nuclear receptor corepressor 1 isoform X1 [K04650]
* chrd (111567582): chordin [K04657]
* nog1 (111562897): noggin [K04658]
* 111568187: noggin [K04658]
* nog3 (111568442): noggin [K04658]
* nog2 (111588173): noggin [K04658]
* dcn (111578138): decorin [K04660]
* fsta (111567825): follistatin isoform X1 [K04661]
* bmp4 (111573266): bone morphogenetic protein 4 [K04662]
* bmp5 (111562674): bone morphogenetic protein 5 [K04663]
* gdf5 (111564479): growth/differentiation factor 5 [K04664]
* amh (111566581): muellerian-inhibiting factor isoform X1 [K04665]
* 111565733: nodal homolog 2-A-like [K04666]
* ndr2 (111568088): nodal homolog [K04666]
* spaw (111575900): nodal homolog [K04666]
* inhbab (111562489): inhibin beta A chain [K04667]
* inhbaa (111581434): inhibin beta A chain-like [K04667]
* 129349914: inhibin beta A chain-like [K04667]
* lft1 (111565772): lefty1 [K04668]
* 111563996: activin receptor type-2A isoform X1 [K04670; EC 2.7.11.30]
* acvr2aa (111581847): activin receptor type-2A-like [K04670; EC 2.7.11.30]
* bmpr2 (111565854): bone morphogenetic protein receptor type-2 [K04671; EC 2.7.11.30]
* 111567532: bone morphogenetic protein receptor type-2-like [K04671; EC 2.7.11.30]
* bmpr1a (111585792): bone morphogenetic protein receptor type-1A [K04673; EC 2.7.11.30]
* tgfbr1b (111569578): TGF-beta receptor type-1-like [K04674; EC 2.7.11.30]
* 111577012: activin receptor type-1-like isoform X1 [K04675; EC 2.7.11.30]
* acvr1l (111580336): activin receptor type-1-like [K04675; EC 2.7.11.30]
* smad1 (111563247): mothers against decapentaplegic homolog 1 [K04676]
* smad6a (111565279): mothers against decapentaplegic homolog 6 [K04677]
* smad6b (111573183): mothers against decapentaplegic homolog 6 [K04677]
* smurf2 (111567907): E3 ubiquitin-protein ligase SMURF2 [K04678; EC 2.3.2.26]
* 111576427: E3 ubiquitin-protein ligase SMURF2-like isoform X1 [K04678; EC 2.3.2.26]
* smurf1 (111585322): E3 ubiquitin-protein ligase SMURF1 isoform X1 [K04678; EC 2.3.2.26]
* zfyve9b (111581926): zinc finger FYVE domain-containing protein 9 isoform X2 [K04679]
* zfyve16 (111583880): zinc finger FYVE domain-containing protein 16 [K04679]
* zfyve9a (111585888): zinc finger FYVE domain-containing protein 9 isoform X1 [K04679]
* id1 (111568053): DNA-binding protein inhibitor ID-1 [K04680]
* 111565487: retinoblastoma-like protein 2 isoform X1 [K04681]
* 111568405: retinoblastoma-like protein 1 [K04681]
* 129349020: retinoblastoma-like protein 1 [K04681]
* e2f5 (111565533): transcription factor E2F5 [K04682]
* e2f4 (111572073): transcription factor E2F4 isoform X1 [K04682]
* 111587672: transcription factor E2F5-like [K04682]
* tfdp1a (111578745): transcription factor Dp-1 [K04683]
* 111582971: transcription factor Dp-1-like [K04683]
* sp1 (111583780): transcription factor Sp1 isoform X1 [K04684]
* cdkn2 (111582895): cyclin-dependent kinase inhibitor 2B [K04685]
* pitx2 (111588380): pituitary homeobox 2 isoform X2 [K04686]
* rps6kb1a (111566696): ribosomal protein S6 kinase beta-1 isoform X1 [K04688; EC 2.7.11.1]
* 111579842: ribosomal protein S6 kinase beta-2-like [K04688; EC 2.7.11.1]
* rps6kb1b (111588930): ribosomal protein S6 kinase beta-1 [K04688; EC 2.7.11.1]
* 111578469: probable histone deacetylase 1-B isoform X1 [K06067; EC 3.5.1.98]
* 111579063: probable histone deacetylase 1-B [K06067; EC 3.5.1.98]
* hdac2 (111587130): histone deacetylase 2 isoform X1 [K06067; EC 3.5.1.98]
* tfr1b (111570218): transferrin receptor protein 1-like [K06503]
* tfr1a (111587282): transferrin receptor protein 1-like [K06503]
* neo1a (111571204): neogenin [K06766]
* fbn1 (111565734): fibrillin-1 isoform X1 [K06825]
* rgmb (111587794): RGM domain family member B [K06847]
* fmoda (111566568): fibromodulin [K08121]
* zgc:113307 (111566572): fibromodulin [K08121]
* fmodb (111576843): fibromodulin [K08121]
* bambia (111563538): BMP and activin membrane-bound inhibitor [K10162]
* 111564410: paired amphipathic helix protein Sin3a-like [K11644]
* sin3aa (111567128): paired amphipathic helix protein Sin3a isoform X1 [K11644]
* tgfb1a (111581736): transforming growth factor beta-1-like [K13375]
* tgfb2 (111569136): transforming growth factor beta-2 [K13376]
* tgfb5 (111576372): transforming growth factor beta-2-like [K13376]
* 111568923: transforming growth factor beta-3-like [K13377]
* tgfb3 (111572013): transforming growth factor beta-3-like [K13377]
* tgfb3 (111578302): transforming growth factor beta-3 [K13377]
* 111566612: activin receptor type-1B-like [K13567; EC 2.7.11.30]
* acvr1ba (111577291): activin receptor type-1B-like [K13567; EC 2.7.11.30]
* acvr1c (111573304): activin receptor type-1C [K13568; EC 2.7.11.30]
* bmpr1bb (111574921): bone morphogenetic protein receptor type-1B-like [K13578; EC 2.7.11.30]
* bmpr1ba (111576466): bone morphogenetic protein receptor type-1B [K13578; EC 2.7.11.30]
* 111576974: activin receptor type-2B-like [K13596; EC 2.7.11.30]
* acvr2ba (111587864): activin receptor type-2B-like [K13596; EC 2.7.11.30]
* tfa (111578802): transferrin [K14736]
* bmp6 (111589138): bone morphogenetic protein 6 [K16620]
* 111570498: bone morphogenetic protein 7-like [K16621]
* bmp7b (111588709): bone morphogenetic protein 7-like [K16621]
* bmp8a (111563196): bone morphogenetic protein 8A-like [K16622]
* 111564492: bone morphogenetic protein 5-like [K16622]
* smad5 (111565189): mothers against decapentaplegic homolog 5 [K16790]
* smad9 (111566060): mothers against decapentaplegic homolog 9 [K16791]
* thbs1b (111569559): thrombospondin-1 [K16857]
* 111588169: thrombospondin-1-like [K16857]
* id2a (111565937): DNA-binding protein inhibitor ID-2a [K17693]
* id3 (111573334): DNA-binding protein inhibitor ID-3 [K17694]
* id4 (111565517): DNA-binding protein inhibitor ID-4 [K17695]
* id2b (111570994): DNA-binding protein inhibitor ID-2b [K17695]
* skila (111565539): Ski-like protein [K18499]
* tgif1 (111580548): homeobox protein TGIF1 [K19383]
* lemd3 (111579288): inner nuclear membrane protein Man1 [K19410]
* 111565900: helicase SRCAP-like [K19553]
* nbl1 (111574373): neuroblastoma suppressor of tumorigenicity 1 [K19558]
* ltbp1 (111586464): latent-transforming growth factor beta-binding protein 1 isoform X1 [K19559]
* smad7 (111578687): mothers against decapentaplegic homolog 7 [K19631]
* gdf6a (111566805): growth/differentiation factor 6-A-like [K20012]
* gdf6b (111569256): growth/differentiation factor 6 [K20012]
* bmp2b (111569676): bone morphogenetic protein 2 [K21283]
* bmp16 (111570811): bone morphogenetic protein 4-like [K21283]
* 111572058: bone morphogenetic protein 2-like [K21283]
* admp (111575499): bone morphogenetic protein 2-like [K21283]
* inhbb (111574682): inhibin beta B chain [K22687]
* 111579121: inhibin beta B chain-like [K22687]
* inhbb (111588356): inhibin beta B chain-like [K22687]
* rgmd (111578529): repulsive guidance molecule A [K23096]
* rgma (111579790): repulsive guidance molecule A [K23096]
* hjv (111583955): hemojuvelin [K23100]
* 111564548: hepcidin [K23106]
* hamp (111572514): hepcidin [K23106]
* grem1b (111562652): gremlin [K23318]
* grem1a (111575674): gremlin [K23318]
* grem2a (111581568): gremlin [K23318]
* adamtsl7 (111567842): thrombospondin type-1 domain-containing protein 4 [K23377]
* 111577678: thrombospondin type-1 domain-containing protein 4 [K23377]
* smad3a (111573031): mothers against decapentaplegic homolog 3 [K23605]
* smad3b (111573169): mothers against decapentaplegic homolog 3 [K23605]
* tfr2 (111575619): transferrin receptor protein 2-like [K23910]
* 111583486: epithelial membrane protein 3 [K26257]
* emp3a (111588026): epithelial membrane protein 3 [K26257]
* lrrc32 (111563807): transforming growth factor beta activator LRRC32 [K26316]
* 111567574: transforming growth factor beta activator LRRC32 [K26316]
* nrros (111587079): transforming growth factor beta activator LRRC33 [K26317]
* skia (111576436): Ski oncogene [K26503]
* skib (111585430): Ski oncogene [K26503]
* si:dkey-5i3.5 (111564889): transmembrane protein 53 [K28359]
* tmem53 (111570224): transmembrane protein 53 [K28359]
* 111578152: transmembrane protein 53 [K28359]
